Organism: Agromyces ramosus. Proteins placed by automatic annotation (unreviewed entries).

Sub-pathway: XMP from IMP
Step 1 of 1: IMP dehydrogenase (EC 1.1.1.205). Genes: guaB (EV187_2587, A0A4Q7MA94)
  IMP + NAD(+) + H2O = XMP + NADH + H(+) [RHEA:11708]

Pathway: XMP biosynthesis via de novo pathway (purine metabolism) in Agromyces ramosus.
